Organism: Halosimplex pelagicum. Proteins placed by automatic annotation (unreviewed entries).

Sub-pathway: L-histidine from 5-phospho-alpha-D-ribose 1-diphosphate
Step 1 of 9: ATP phosphoribosyltransferase (EC 2.4.2.17). Genes: hisG (HZS54_02860, A0A7D5TFP7)
  1-(5-phospho-beta-D-ribosyl)-ATP + diphosphate = 5-phospho-alpha-D-ribose 1-diphosphate + ATP [RHEA:18473]
Step 2 of 9: phosphoribosyl-ATP diphosphatase (EC 3.6.1.31). Genes: hisE (HZS54_00565, A0A7D5P769)
  1-(5-phospho-beta-D-ribosyl)-ATP + H2O = 1-(5-phospho-beta-D-ribosyl)-5'-AMP + diphosphate + H(+) [RHEA:22828]
Step 3 of 9: phosphoribosyl-AMP cyclohydrolase (EC 3.5.4.19). Genes: hisI (HZS54_03960, A0A7D5P956)
  1-(5-phospho-beta-D-ribosyl)-5'-AMP + H2O = 1-(5-phospho-beta-D-ribosyl)-5-[(5-phospho-beta-D-ribosylamino)methylideneamino]imidazole-4-carboxamide [RHEA:20049]
Step 4 of 9: 1-(5-phosphoribosyl)-5-[(5-phosphoribosylamino)methylideneamino]imidazole-4-carboxamide isomerase (EC 5.3.1.16). Genes: hisA (HZS54_03455, A0A7D5STT7)
  1-(5-phospho-beta-D-ribosyl)-5-[(5-phospho-beta-D-ribosylamino)methylideneamino]imidazole-4-carboxamide = 5-[(5-phospho-1-deoxy-D-ribulos-1-ylimino)methylamino]-1-(5-phospho-beta-D-ribosyl)imidazole-4-carboxamide [RHEA:15469]
Step 5 of 9: imidazole glycerol-phosphate synthase (EC 4.3.2.10). Genes: hisF (HZS54_16345, A0A7D5P7W8)
  5-[(5-phospho-1-deoxy-D-ribulos-1-ylimino)methylamino]-1-(5-phospho-beta-D-ribosyl)imidazole-4-carboxamide + L-glutamine = D-erythro-1-(imidazol-4-yl)glycerol 3-phosphate + 5-amino-1-(5-phospho-beta-D-ribosyl)imidazole-4-carboxamide + L-glutamate + H(+) [RHEA:24793]
Step 5 of 9: imidazole glycerol-phosphate synthase (EC 4.3.2.10); glutaminase (EC 3.5.1.2). Genes: hisH (HZS54_02420, A0A7D5TAL0)
  5-[(5-phospho-1-deoxy-D-ribulos-1-ylimino)methylamino]-1-(5-phospho-beta-D-ribosyl)imidazole-4-carboxamide + L-glutamine = D-erythro-1-(imidazol-4-yl)glycerol 3-phosphate + 5-amino-1-(5-phospho-beta-D-ribosyl)imidazole-4-carboxamide + L-glutamate + H(+) [RHEA:24793]
  L-glutamine + H2O = L-glutamate + NH4(+) [RHEA:15889]
Step 6 of 9: imidazoleglycerol-phosphate dehydratase (EC 4.2.1.19). Genes: hisB (HZS54_03480, A0A7D5TQX3)
  D-erythro-1-(imidazol-4-yl)glycerol 3-phosphate = 3-(imidazol-4-yl)-2-oxopropyl phosphate + H2O [RHEA:11040]
Step 7 of 9: histidinol-phosphate transaminase (EC 2.6.1.9). Genes: hisC (HZS54_18340, A0A7D5T6P8)
  L-histidinol phosphate + 2-oxoglutarate = 3-(imidazol-4-yl)-2-oxopropyl phosphate + L-glutamate [RHEA:23744]
Step 8 of 9: histidinol-phosphatase (EC 3.1.3.15). Genes: HZS54_04415 (A0A7D5P4X4)
  L-histidinol phosphate + H2O = L-histidinol + phosphate [RHEA:14465]
Step 9 of 9: histidinol dehydrogenase (EC 1.1.1.23). Genes: hisD (HZS54_18380, A0A7D5TDZ0)
  L-histidinol + 2 NAD(+) + H2O = L-histidine + 2 NADH + 3 H(+) [RHEA:20641]

Pathway: L-histidine biosynthesis (amino-acid biosynthesis) in Halosimplex pelagicum.
